Organism: Methylocystis parvus. Proteins placed by automatic annotation (unreviewed entries).

Other members. Genes: nifN (F7D14_08675, A0A6B8M550), nifB (F7D14_08660, A0A6B8M5B5), nifE (F7D14_19135, A0A6B8M9U8), nifE (F7D14_08680, A0A6B8MAB2), nifB (F7D14_19040, A0A6B8MCM1), nifN (F7D14_19140, A0A6B8MCN9)

Pathway: Fe-Mo cofactor biosynthesis (cofactor biosynthesis) in Methylocystis parvus.
